Organism: Salarchaeum japonicum JCM 16327, genome GCF_020614395.1 (Euryarchaeota); 4 of 9 orthologous groups of one pathway present.

- PncB, Nicotinate phosphoribosyltransferase (COG1488; EC 6.3.4.21): LI334_RS11985 (WP_227261057.1, 381 aa)
  5-phospho-alpha-D-ribose 1-diphosphate + nicotinate + ATP + H2O = nicotinate beta-D-ribonucleotide + ADP + phosphate + diphosphate
- NadE, NAD+ synthase (COG0171; EC 6.3.1.5): LI334_RS02090 (WP_227261519.1, 270 aa), LI334_RS10865 (WP_227260848.1, 253 aa)
  deamido-NAD(+) + NH4(+) + ATP = AMP + diphosphate + NAD(+) + H(+)
- NadR, Nicotinamide mononucleotide adenylyltransferase (COG1056; EC 2.7.7.1): LI334_RS10325 (WP_227260745.1, 170 aa)
  beta-nicotinamide D-ribonucleotide + ATP + H(+) = diphosphate + NAD(+)
- PncC, Nicotinamide mononucleotide deamidase (COG1546; EC 3.5.1.42): LI334_RS09995 (WP_227260667.1, 168 aa)
  beta-nicotinamide D-ribonucleotide + H2O = nicotinate beta-D-ribonucleotide + NH4(+)
Not found in this genome: NadB (COG0029), NadA (COG0379), NadC (COG0157), NadD (COG1057), NadR3 (COG3172)

Pathway or system: NAD biosynthesis.
